Organism: Fonticula alba. Proteins placed by automatic annotation (unreviewed entries).

Sub-pathway: N-acetyl-alpha-D-glucosamine 1-phosphate from alpha-D-glucosamine 6-phosphate (route I)
Step 1 of 2: glucosamine-phosphate N-acetyltransferase (EC 2.3.1.4). Genes: H696_05644 (A0A058Z1B2)
  D-glucosamine 6-phosphate + acetyl-CoA = N-acetyl-D-glucosamine 6-phosphate + CoA + H(+) [RHEA:10292]

Pathway: UDP-N-acetyl-alpha-D-glucosamine biosynthesis (nucleotide-sugar biosynthesis) in Fonticula alba.
